EMBL GEMs Halofilum ochraceum XJ16: Glycine and Serine Metabolism
Organism: Halofilum ochraceum XJ16
10 reactions and 17 genes.
The model file names no subsystems; reactions are grouped by the subsystem or pathway that their identifiers have in BiGG, VMH, KEGG or MetaCyc, so a group may be only a fragment of its pathway.

- NADP+ + D-Serine ⇌ 2-Aminomalonate semialdehyde + H+ + NADPH in the cytosol. D-serine dehydrogenase, encoded by WP_070987202.1.
- NADP+ + L-Serine ⇌ 2-Aminomalonate semialdehyde + H+ + NADPH in the cytosol. L-serine dehydrogenase (EC 1.1.1.276), encoded by WP_070987202.1.
- ATP + (R)-Glycerate → D-Glycerate 2-phosphate + ADP + H+ in the cytosol. Glycerate kinase (EC 2.7.1.31), encoded by WP_067563239.1.
- 3-Phospho-D-glycerate + NAD+ → 3-Phosphohydroxypyruvate + H+ + NADH in the cytosol. Phosphoglycerate dehydrogenase (EC 1.1.1.95), encoded by WP_067561653.1 or WP_067563568.1.
- 3-Phosphohydroxypyruvate + L-Glutamate → 2-Oxoglutarate + O-Phospho-L-serine in the cytosol. Phosphoserine transaminase (EC 2.6.1.52), encoded by WP_067563572.1.
- H2O + O-Phospho-L-serine → Phosphate + L-Serine in the cytosol. Phosphoserine phosphatase (L-serine) (EC 3.1.3.3), encoded by WP_067562807.1 or WP_070988329.1.
- L-Serine + 5,6,7,8-Tetrahydrofolate ⇌ Glycine + H2O + 5,10-Methylenetetrahydrofolate in the cytosol. Glycine hydroxymethyltransferase, reversible (EC 2.1.2.1), encoded by WP_070987968.1.
- Acetyl-CoA + Glycine ⇌ L-2-Amino-3-oxobutanoate + CoA in the cytosol. Glycine C-acetyltransferase (EC 2.3.1.37), no gene assigned.
- L-Serine → Ammonium + Pyruvate in the cytosol. L-serine deaminase (EC 4.3.1.19), encoded by WP_067561287.1 or WP_067561796.1 or WP_070989362.1.
- H2O + O2 + Sarcosine → Formaldehyde + Glycine + Hydrogen peroxide in the cytosol. Sarcosine oxidase (EC 1.5.3.1), encoded by WP_067564135.1 or WP_070988875.1 or (WP_070987970.1 and WP_070987972.1 and WP_070987974.1 and WP_070988272.1).